# Vesicle trafficking > endocytic trafficking > ESCRT-mediated sorting > ESCRT-I complex > component VPS28

Organism: Anthoceros agrestis
Source: MapMan bin assignment (PLAZA 5.0)

Genes assigned to this bin (2):
- AagrBONN_evm.TU.Sc2ySwM_117.1300
- AagrBONN_evm.TU.Sc2ySwM_228.2425

Identifier: 22.4.1.1.2
Parent bin: Vesicle trafficking > endocytic trafficking > ESCRT-mediated sorting > ESCRT-I complex
